Organism: Mucilaginibacter achroorhodeus. Proteins placed by automatic annotation (unreviewed entries).

Sub-pathway: (S)-tetrahydrodipicolinate from L-aspartate
Step 1 of 4: aspartate kinase (EC 2.7.2.4). Genes: FPZ42_10905 (A0A563U457), FPZ42_06285 (A0A563U5Q7)
  L-aspartate + ATP = 4-phospho-L-aspartate + ADP [RHEA:23776]
Step 1 of 4: aspartate kinase (EC 2.7.2.4); homoserine dehydrogenase (EC 1.1.1.3). Genes: thrA (FPZ42_04610, A0A563UAZ1)
  L-aspartate + ATP = 4-phospho-L-aspartate + ADP [RHEA:23776]
  L-homoserine + NADP(+) = L-aspartate 4-semialdehyde + NADPH + H(+) [RHEA:15761]
  L-homoserine + NAD(+) = L-aspartate 4-semialdehyde + NADH + H(+) [RHEA:15757]
Step 2 of 4: aspartate-semialdehyde dehydrogenase (EC 1.2.1.11). Genes: asd (FPZ42_15065, A0A563U0A7)
  L-aspartate 4-semialdehyde + phosphate + NADP(+) = 4-phospho-L-aspartate + NADPH + H(+) [RHEA:24284]
Step 3 of 4: 4-hydroxy-tetrahydrodipicolinate synthase (EC 4.3.3.7). Genes: dapA (FPZ42_01465, A0A563U944)
  L-aspartate 4-semialdehyde + pyruvate = (2S,4S)-4-hydroxy-2,3,4,5-tetrahydrodipicolinate + H2O + H(+) [RHEA:34171]
Step 4 of 4: 4-hydroxy-tetrahydrodipicolinate reductase (EC 1.17.1.8). Genes: dapB (FPZ42_03865, A0A563UAF0)
  (S)-2,3,4,5-tetrahydrodipicolinate + NAD(+) + H2O = (2S,4S)-4-hydroxy-2,3,4,5-tetrahydrodipicolinate + NADH + H(+) [RHEA:35323]
  (S)-2,3,4,5-tetrahydrodipicolinate + NADP(+) + H2O = (2S,4S)-4-hydroxy-2,3,4,5-tetrahydrodipicolinate + NADPH + H(+) [RHEA:35331]

Sub-pathway: DL-2,6-diaminopimelate from LL-2,6-diaminopimelate
Step 1 of 1: diaminopimelate epimerase (EC 5.1.1.7). Genes: dapF (FPZ42_04380, A0A563UAZ7)
  (2S,6S)-2,6-diaminopimelate = meso-2,6-diaminopimelate [RHEA:15393]

Sub-pathway: L-lysine from DL-2,6-diaminopimelate
Step 1 of 1: diaminopimelate decarboxylase (EC 4.1.1.20). Genes: lysA (FPZ42_06280, A0A563U5L0)
  meso-2,6-diaminopimelate + H(+) = L-lysine + CO2 [RHEA:15101]

Pathway: L-lysine biosynthesis via DAP pathway (amino-acid biosynthesis) in Mucilaginibacter achroorhodeus.
